Pathway: Inositol phosphate metabolism - Brucella melitensis bv. 1 16M
KEGG pathway bmel00562
Organism: Brucella melitensis bv. 1 16M (Prokaryotes > Bacteria > Alphaproteobacteria > Brucella)
Projected from a reference pathway through KEGG orthologs, so not all of it need apply to this organism.
Class: Metabolism > Carbohydrate metabolism

[Reactions]
* 1D-myo-Inositol 3-phosphate => myo-Inositol. 1D-myo-Inositol 3-phosphate + H2O <=> myo-Inositol + Orthophosphate (R01187, EC 3.1.3.25). Catalysed by myo-inositol-1(or 4)-monophosphatase: suhB (DK63_1108), DK63_2679, DK63_2224.
* Inositol 1-phosphate => myo-Inositol. Inositol 1-phosphate + H2O <=> myo-Inositol + Orthophosphate (R01185, EC 3.1.3.25). Catalysed by myo-inositol-1(or 4)-monophosphatase: suhB, DK63_2679, DK63_2224.
* myo-Inositol <=> 2,4,6/3,5-Pentahydroxycyclohexanone. myo-Inositol + NAD+ <=> 2,4,6/3,5-Pentahydroxycyclohexanone + NADH + H+ (R01183, EC 1.1.1.18). Catalysed by myo-inositol 2-dehydrogenase / D-chiro-inositol 1-dehydrogenase: idhA (DK63_2673).
* 2,4,6/3,5-Pentahydroxycyclohexanone <=> 3D-3,5/4-Trihydroxycyclohexane-1,2-dione. 2,4,6/3,5-Pentahydroxycyclohexanone <=> 3D-3,5/4-Trihydroxycyclohexane-1,2-dione + H2O (R02782, EC 4.2.1.44). Catalysed by inosose dehydratase: DK63_2677.
* 3D-3,5/4-Trihydroxycyclohexane-1,2-dione => 5-Deoxy-D-glucuronate. 3D-3,5/4-Trihydroxycyclohexane-1,2-dione + H2O <=> 5-Deoxy-D-glucuronate (R08603, EC 3.7.1.22). Catalysed by 3D-(3,5/4)-trihydroxycyclohexane-1,2-dione acylhydrolase (decyclizing): DK63_2676.
* 5-Deoxy-D-glucuronate <=> 2-Deoxy-5-keto-D-gluconic acid (R08503, EC 5.3.1.30). Catalysed by 5-deoxy-glucuronate isomerase: DK63_2678.
* 2-Deoxy-5-keto-D-gluconic acid => 2-Deoxy-5-keto-D-gluconic acid 6-phosphate. 2-Deoxy-5-keto-D-gluconic acid + ATP <=> 2-Deoxy-5-keto-D-gluconic acid 6-phosphate + ADP (R05661, EC 2.7.1.92). Catalysed by 5-dehydro-2-deoxygluconokinase: DK63_2675.
* 3-Oxopropanoate => Acetyl-CoA. 3-Oxopropanoate + CoA + NAD+ <=> Acetyl-CoA + CO2 + NADH + H+ (R00705, EC 1.2.1.18, 1.2.1.27). Catalysed by malonate-semialdehyde dehydrogenase (acetylating) / methylmalonate-semialdehyde dehydrogenase: mmsA (DK63_1211).
* 3-Oxopropanoate => Acetyl-CoA. 3-Oxopropanoate + CoA + NADP+ <=> Acetyl-CoA + CO2 + NADPH + H+ (R00706, EC 1.2.1.18). Catalysed by malonate-semialdehyde dehydrogenase (acetylating) / methylmalonate-semialdehyde dehydrogenase: mmsA.
* Glycerone phosphate => D-Glyceraldehyde 3-phosphate. D-Glyceraldehyde 3-phosphate <=> Glycerone phosphate (R01015, EC 5.3.1.1). Catalysed by triosephosphate isomerase (TIM): tpiA (DK63_574).
* myo-Inositol 4-phosphate => myo-Inositol. myo-Inositol 4-phosphate + H2O <=> myo-Inositol + Orthophosphate (R01186, EC 3.1.3.25). Catalysed by myo-inositol-1(or 4)-monophosphatase: suhB, DK63_2679, DK63_2224.
* 1D-chiro-Inositol <=> 1-Keto-D-chiro-inositol. 1D-chiro-Inositol + NAD+ <=> 1-Keto-D-chiro-inositol + NADH + H+ (R09951, EC 1.1.1.369). Catalysed by myo-inositol 2-dehydrogenase / D-chiro-inositol 1-dehydrogenase: idhA.
